Organism: Lachnellula willkommii. Proteins placed by automatic annotation (unreviewed entries).

Sub-pathway: (S)-tetrahydrodipicolinate from L-aspartate
Step 2 of 4: aspartate-semialdehyde dehydrogenase (EC 1.2.1.11). Genes: LAWI1_G000075 (A0A559MND9)
  L-aspartate 4-semialdehyde + phosphate + NADP(+) = 4-phospho-L-aspartate + NADPH + H(+) [RHEA:24284]

Pathway: L-lysine biosynthesis via DAP pathway (amino-acid biosynthesis) in Lachnellula willkommii.
